A KEGG organism pathway
Organism: Kosakonia oryzae (Prokaryotes > Bacteria > Enterobacteria > Kosakonia)
Genes are placed on KEGG's reference pathway by orthology. The organism may not use every step.

Reaction sequence 1 (genes listed for only part of it)
1) L-Lysine => Cadaverine. L-Lysine <=> Cadaverine + CO2 (R00462, EC 4.1.1.18). Catalysed by lysine decarboxylase: AWR26_20590.
2) Cadaverine => 5-Aminopentanal. Cadaverine + 2-Oxoglutarate <=> 5-Aminopentanal + L-Glutamate (R12214, EC 2.6.1.82). Catalysed by putrescine aminotransferase: ygjG (AWR26_03090).
3) 5-Aminopentanal => 5-Aminopentanoate. 5-Aminopentanal + NAD+ + H2O <=> 5-Aminopentanoate + NADH + H+ (R12215, EC 1.2.1.19). Catalysed by aminobutyraldehyde dehydrogenase: patD (AWR26_12560).
4) 5-Aminopentanoate <=> 5-Oxopentanoate. Reaction R02274. No gene is listed for this step.
5) 5-Oxopentanoate <=> Glutarate. 5-Oxopentanoate + NAD+ + H2O <=> Glutarate + NADH + H+ (R02401, EC 1.2.1.20). Catalysed by succinate-semialdehyde dehydrogenase / glutarate-semialdehyde dehydrogenase: AWR26_02440, AWR26_15320, AWR26_21665.
6) Glutarate + 2-Oxoglutarate => (S)-2-Hydroxyglutarate + Succinate. Reaction R12216. No gene is listed for this step.
7) (S)-2-Hydroxyglutarate => 2-Oxoglutarate. Reaction R12217. No gene is listed for this step.

Further reactions
- Crotonoyl-CoA => (S)-3-Hydroxybutanoyl-CoA. (S)-3-Hydroxybutanoyl-CoA <=> Crotonoyl-CoA + H2O (R03026, EC 4.2.1.17). Catalysed by 3-hydroxyacyl-CoA dehydrogenase / enoyl-CoA hydratase / 3-hydroxybutyryl-CoA epimerase: fadJ (AWR26_07825); 3-hydroxyacyl-CoA dehydrogenase / enoyl-CoA hydratase / 3-hydroxybutyryl-CoA epimerase / enoyl-CoA isomerase: fadB (AWR26_23955).
- (S)-3-Hydroxybutanoyl-CoA <=> Acetoacetyl-CoA. (S)-3-Hydroxybutanoyl-CoA + NAD+ <=> Acetoacetyl-CoA + NADH + H+ (R01975, EC 1.1.1.35). Catalysed by 3-hydroxyacyl-CoA dehydrogenase / enoyl-CoA hydratase / 3-hydroxybutyryl-CoA epimerase: fadJ; 3-hydroxyacyl-CoA dehydrogenase / enoyl-CoA hydratase / 3-hydroxybutyryl-CoA epimerase / enoyl-CoA isomerase: fadB.
- Acetoacetyl-CoA => Acetyl-CoA. 2 Acetyl-CoA <=> CoA + Acetoacetyl-CoA (R00238, EC 2.3.1.9). Catalysed by acetyl-CoA C-acetyltransferase: AWR26_00190, AWR26_04460, AWR26_16545.
- L-Lysine <=> D-Lysine (R00460, EC 5.1.1.10). Catalysed by amino-acid racemase: AWR26_04525.
- 2-Oxoadipate => (R)-2-Hydroxyglutarate. 2-Oxoadipate + Oxygen <=> (R)-2-Hydroxyglutarate + CO2 (R13011, EC 1.13.11.93). Catalysed by 2-oxoadipate dioxygenase/decarboxylase: AWR26_12260.
- (R)-2-Hydroxyglutarate <=> 2-Oxoglutarate (R13036, EC 1.1.-.-). Catalysed by (R)-2-hydroxyglutarate dehydrogenase: AWR26_14295.
- [Dihydrolipoyllysine-residue succinyltransferase] S-glutaryldihydrolipoyllysine => Glutaryl-CoA. Glutaryl-CoA + Enzyme N6-(dihydrolipoyl)lysine <=> CoA + [Dihydrolipoyllysine-residue succinyltransferase] S-glutaryldihydrolipoyllysine (R02571, EC 2.3.1.61). Catalysed by 2-oxoglutarate dehydrogenase E2 component (dihydrolipoamide succinyltransferase): odhB (AWR26_17575).
- Enzyme N6-(dihydrolipoyl)lysine => Enzyme N6-(lipoyl)lysine. Enzyme N6-(dihydrolipoyl)lysine + NAD+ <=> Enzyme N6-(lipoyl)lysine + NADH + H+ (R07618, EC 1.8.1.4). Catalysed by dihydrolipoyl dehydrogenase: lpdA (AWR26_20895).
- Acetoacetate + Butanoyl-CoA => Acetoacetyl-CoA. Butanoyl-CoA + Acetoacetate <=> Butanoic acid + Acetoacetyl-CoA (R01365, EC 2.8.3.9). Catalysed by acetate CoA/acetoacetate CoA-transferase alpha subunit: atoD (AWR26_16555).
- D-Lysine <=> 6-Amino-2-oxohexanoate. D-Lysine + 2-Oxo acid <=> 6-Amino-2-oxohexanoate + D-Amino acid (R02851, EC 2.6.1.21). Catalysed by D-alanine transaminase: AWR26_19725.
- 4-Trimethylammoniobutanal => 4-Trimethylammoniobutanoate. 4-Trimethylammoniobutanal + NAD+ + H2O <=> 4-Trimethylammoniobutanoate + NADH + H+ (R03283, EC 1.2.1.3). Catalysed by aldehyde dehydrogenase (NAD+): AWR26_13385.

Other genes on the map
- AWR26_16550: CoA transferase subunit

This pathway is Lysine degradation - Kosakonia oryzae.
KEGG pathway kor00310
Class: Metabolism > Amino acid metabolism
